Thiamine metabolism in unclassified Ruminococcaceae (metagenomic species pangenome msp_2014)
Subsystem of Gut microbiome atlas model msp_2014, a genome-scale metabolic model of unclassified Ruminococcaceae (metagenomic species pangenome msp_2014). It holds 9 reactions.
The model file names no subsystems; reactions are grouped by the subsystem or pathway that their identifiers have in BiGG, VMH, KEGG or MetaCyc, so a group may be only a fragment of its pathway.

- ATP + Toxopyrimidine → ADP + 4-Amino-5-phosphomethyl-2-methylpyrimidine in the cytosol. ATP:4-amino-5-hydroxymethyl-2-methylpyrimidine 5-phosphotransferase (EC 2.7.1.49), no gene assigned.
- ATP + 4-Amino-5-phosphomethyl-2-methylpyrimidine ⇌ ADP + 4-Amino-2-methyl-5-diphosphomethylpyrimidine in the cytosol. ATP:4-amino-2-methyl-5-phosphomethylpyrimidine phosphotransferase (EC 2.7.4.7), no gene assigned.
- H+ + 4-Methyl-5--2-phosphoethyl-thiazole + 4-Amino-2-methyl-5-diphosphomethylpyrimidine ⇌ PPi + Thiamine phosphate in the cytosol. 2-Methyl-4-amino-5-hydroxymethylpyrimidine-diphosphate:4-methyl-5- (EC 2.5.1.3), no gene assigned.
- H2O + Thiamine phosphate → Phosphate + H+ + Thiamin in the cytosol. thiamin phosphatase, extracellular (EC 3.1.3.-, 3.1.3.2), no gene assigned.
- ATP + Thiamin → AMP + TPP in the cytosol. ATP:thiamin pyrophosphotransferase (EC 2.7.6.2), no gene assigned.
- H2O + TPP → Phosphate + H+ + Thiamine phosphate in the cytosol. Thiamin diphosphate phosphohydrolase (EC 3.6.1.15), no gene assigned.
- ATP + TPP ⇌ ADP + Thiamin triphosphate in the cytosol. ATP:thiamin pyrophosphotransferase (EC 2.7.4.15, 2.7.6.2), no gene assigned.
- Pyruvate + H+ + Glyceraldehyde3-phosphate → CO2 + 1-deoxy-D-xylulose5-phosphate in the cytosol. 1-Deoxy-D-xylulose-5-phosphate pyruvate-lyase (carboxylating) (EC 2.2.1.7), no gene assigned.
- L-Cysteine + C15811 ⇌ L-Alanine + C15812 in the cytosol. L-cysteine:[ThiI] sulfurtransferase (EC 2.8.1.7), no gene assigned.